Organism: Theobroma cacao
Source: PlantRegMap
Method: promoter scan with the factor's binding motif, no further support

Genes with the motif in their promoter (394):
Thecc1EG000143 Thecc1EG000287 Thecc1EG000310 Thecc1EG000398 Thecc1EG000415 Thecc1EG000491 Thecc1EG000533 Thecc1EG000556 Thecc1EG000694 Thecc1EG000744 Thecc1EG000797 Thecc1EG000798 Thecc1EG001008 Thecc1EG001141 Thecc1EG001378 Thecc1EG001386 Thecc1EG001580 Thecc1EG001642 Thecc1EG001990 Thecc1EG002263 Thecc1EG002264 Thecc1EG002343 Thecc1EG002474 Thecc1EG002520 Thecc1EG002698
Thecc1EG002904 Thecc1EG003057 Thecc1EG003641 Thecc1EG003773 Thecc1EG003775 Thecc1EG004599 Thecc1EG004623 Thecc1EG004746 Thecc1EG004851 Thecc1EG004951 Thecc1EG005017 Thecc1EG005051 Thecc1EG005150 Thecc1EG005295 Thecc1EG005376 Thecc1EG005402 Thecc1EG005424 Thecc1EG005433 Thecc1EG005552 Thecc1EG005621 Thecc1EG005897 Thecc1EG006007 Thecc1EG006094 Thecc1EG006116 Thecc1EG006388
Thecc1EG006445 Thecc1EG006484 Thecc1EG006501 Thecc1EG006529 Thecc1EG006542 Thecc1EG006641 Thecc1EG006671 Thecc1EG006766 Thecc1EG006773 Thecc1EG006781 Thecc1EG006794 Thecc1EG006847 Thecc1EG006904 Thecc1EG006938 Thecc1EG006986 Thecc1EG007031 Thecc1EG007099 Thecc1EG007214 Thecc1EG007313 Thecc1EG007548 Thecc1EG008611 Thecc1EG008635 Thecc1EG008762 Thecc1EG008816 Thecc1EG008817
Thecc1EG009082 Thecc1EG009524 Thecc1EG009663 Thecc1EG010455 Thecc1EG010456 Thecc1EG010478 Thecc1EG010479 Thecc1EG010657 Thecc1EG010675 Thecc1EG010774 Thecc1EG011011 Thecc1EG011139 Thecc1EG011235 Thecc1EG011303 Thecc1EG011493 Thecc1EG011520 Thecc1EG011521 Thecc1EG011628 Thecc1EG011662 Thecc1EG011767 Thecc1EG011817 Thecc1EG011888 Thecc1EG011934 Thecc1EG011995 Thecc1EG011996
Thecc1EG012016 Thecc1EG012182 Thecc1EG012209 Thecc1EG012213 Thecc1EG012338 Thecc1EG012436 Thecc1EG014433 Thecc1EG014592 Thecc1EG014659 Thecc1EG014721 Thecc1EG014735 Thecc1EG014808 Thecc1EG014844 Thecc1EG014881 Thecc1EG015049 Thecc1EG015050 Thecc1EG015117 Thecc1EG015201 Thecc1EG015301 Thecc1EG015319 Thecc1EG015324 Thecc1EG015406 Thecc1EG015869 Thecc1EG015905 Thecc1EG015949
Thecc1EG016078 Thecc1EG016181 Thecc1EG016198 Thecc1EG016465 Thecc1EG016474 Thecc1EG016547 Thecc1EG016630 Thecc1EG016740 Thecc1EG016830 Thecc1EG017503 Thecc1EG018159 Thecc1EG018216 Thecc1EG018321 Thecc1EG018572 Thecc1EG018690 Thecc1EG018798 Thecc1EG018994 Thecc1EG019056 Thecc1EG019058 Thecc1EG019508 Thecc1EG019660 Thecc1EG019662 Thecc1EG019668 Thecc1EG019672 Thecc1EG019764
Thecc1EG019841 Thecc1EG020024 Thecc1EG020071 Thecc1EG020200 Thecc1EG020239 Thecc1EG020308 Thecc1EG020351 Thecc1EG020430 Thecc1EG020431 Thecc1EG020436 Thecc1EG020530 Thecc1EG020593 Thecc1EG020617 Thecc1EG020766 Thecc1EG020822 Thecc1EG020838 Thecc1EG020902 Thecc1EG020955 Thecc1EG021019 Thecc1EG021086 Thecc1EG021102 Thecc1EG021128 Thecc1EG021273 Thecc1EG021304 Thecc1EG021374
Thecc1EG021382 Thecc1EG021457 Thecc1EG021536 Thecc1EG021558 Thecc1EG021581 Thecc1EG021647 Thecc1EG021648 Thecc1EG021686 Thecc1EG021689 Thecc1EG021767 Thecc1EG021801 Thecc1EG021843 Thecc1EG021938 Thecc1EG021959 Thecc1EG021992 Thecc1EG022011 Thecc1EG022148 Thecc1EG022457 Thecc1EG022496 Thecc1EG024182 Thecc1EG024415 Thecc1EG024688 Thecc1EG024733 Thecc1EG024813 Thecc1EG024864
Thecc1EG024866 Thecc1EG024988 Thecc1EG025178 Thecc1EG025216 Thecc1EG025245 Thecc1EG025365 Thecc1EG025478 Thecc1EG025735 Thecc1EG025849 Thecc1EG025946 Thecc1EG026136 Thecc1EG026347 Thecc1EG026348 Thecc1EG026427 Thecc1EG026712 Thecc1EG026820 Thecc1EG026893 Thecc1EG026899 Thecc1EG026903 Thecc1EG026984 Thecc1EG027046 Thecc1EG027060 Thecc1EG027215 Thecc1EG027369 Thecc1EG027375
Thecc1EG027378 Thecc1EG027379 Thecc1EG027477 Thecc1EG027949 Thecc1EG027958 Thecc1EG028262 Thecc1EG028410 Thecc1EG028433 Thecc1EG028684 Thecc1EG028748 Thecc1EG029068 Thecc1EG029205 Thecc1EG029209 Thecc1EG029294 Thecc1EG029438 Thecc1EG029461 Thecc1EG029464 Thecc1EG029668 Thecc1EG029823 Thecc1EG029908 Thecc1EG029952 Thecc1EG029963 Thecc1EG030005 Thecc1EG030033 Thecc1EG030166
Thecc1EG030219 Thecc1EG030324 Thecc1EG030368 Thecc1EG030421 Thecc1EG030575 Thecc1EG030707 Thecc1EG030744 Thecc1EG030779 Thecc1EG030851 Thecc1EG030921 Thecc1EG031301 Thecc1EG031307 Thecc1EG031308 Thecc1EG031682 Thecc1EG031685 Thecc1EG031841 Thecc1EG031916 Thecc1EG032200 Thecc1EG032498 Thecc1EG032662 Thecc1EG032838 Thecc1EG032877 Thecc1EG033022 Thecc1EG033516 Thecc1EG033582
Thecc1EG033824 Thecc1EG033836 Thecc1EG033849 Thecc1EG033930 Thecc1EG033932 Thecc1EG033945 Thecc1EG033958 Thecc1EG033977 Thecc1EG033978 Thecc1EG034020 Thecc1EG034021 Thecc1EG034120 Thecc1EG034137 Thecc1EG034167 Thecc1EG034220 Thecc1EG034284 Thecc1EG034309 Thecc1EG034346 Thecc1EG034535 Thecc1EG034629 Thecc1EG034664 Thecc1EG034713 Thecc1EG034725 Thecc1EG034829 Thecc1EG034874
Thecc1EG034879 Thecc1EG034903 Thecc1EG034953 Thecc1EG035031 Thecc1EG035099 Thecc1EG035160 Thecc1EG035241 Thecc1EG035350 Thecc1EG035669 Thecc1EG035676 Thecc1EG035745 Thecc1EG036270 Thecc1EG036636 Thecc1EG036791 Thecc1EG036797 Thecc1EG036875 Thecc1EG037003 Thecc1EG037146 Thecc1EG037175 Thecc1EG037213 Thecc1EG037396 Thecc1EG037410 Thecc1EG037438 Thecc1EG037504 Thecc1EG037561
Thecc1EG037698 Thecc1EG037786 Thecc1EG037861 Thecc1EG037941 Thecc1EG038033 Thecc1EG038051 Thecc1EG038100 Thecc1EG038157 Thecc1EG038161 Thecc1EG038224 Thecc1EG038445 Thecc1EG038545 Thecc1EG039158 Thecc1EG039204 Thecc1EG039403 Thecc1EG040461 Thecc1EG040504 Thecc1EG040790 Thecc1EG040793 Thecc1EG041170 Thecc1EG041242 Thecc1EG041270 Thecc1EG041501 Thecc1EG041547 Thecc1EG041549
Thecc1EG041605 Thecc1EG041612 Thecc1EG041727 Thecc1EG041766 Thecc1EG041794 Thecc1EG041795 Thecc1EG042042 Thecc1EG042067 Thecc1EG042104 Thecc1EG042255 Thecc1EG042274 Thecc1EG042278 Thecc1EG042338 Thecc1EG042369 Thecc1EG042493 Thecc1EG042741 Thecc1EG042749 Thecc1EG042830 Thecc1EG042954 Thecc1EG042961 Thecc1EG042964 Thecc1EG043880 Thecc1EG044260 Thecc1EG044531 Thecc1EG045017
Thecc1EG045023 Thecc1EG045230 Thecc1EG045336 Thecc1EG045339 Thecc1EG045441 Thecc1EG045491 Thecc1EG045699 Thecc1EG046044 Thecc1EG046216 Thecc1EG046279 Thecc1EG046287 Thecc1EG046749 Thecc1EG046765 Thecc1EG046856 Thecc1EG046867 Thecc1EG046888 Thecc1EG047089 Thecc1EG047092 Thecc1EG047098

Regulon: Thecc1EG035160 targets
